A KEGG organism pathway
Organism: Sphaerotilus microaerophilus (Prokaryotes > Bacteria > Betaproteobacteria > Sphaerotilus)
The steps and any description are KEGG's general ones. This genome's genes are matched to them by orthology.

Reactions:
  Androstenedione => Androsta-1,4-diene-3,17-dione. Androstenedione + Acceptor <=> Androsta-1,4-diene-3,17-dione + Reduced acceptor (R09884, EC 1.3.99.4). Catalysed by 3-oxosteroid 1-dehydrogenase: CATMQ487_31570.
  Androsta-1,4-diene-3,17-dione => 9alpha-Hydroxyandrosta-1,4-diene-3,17-dione. Androsta-1,4-diene-3,17-dione + 2 Reduced ferredoxin + 2 H+ + Oxygen <=> 9alpha-Hydroxyandrosta-1,4-diene-3,17-dione + 2 Oxidized ferredoxin + H2O (R09860, EC 1.14.15.30). Catalysed by 3-ketosteroid 9alpha-monooxygenase subunit A: CATMQ487_31940; 3-ketosteroid 9alpha-monooxygenase subunit B: CATMQ487_31540.
  3-Hydroxy-9,10-secoandrosta-1,3,5(10)-triene-9,17-dione => 3,4-Dihydroxy-9,10-secoandrosta-1,3,5(10)-triene-9,17-dione. 3-Hydroxy-9,10-secoandrosta-1,3,5(10)-triene-9,17-dione + Reduced FMN + Oxygen <=> 3,4-Dihydroxy-9,10-secoandrosta-1,3,5(10)-triene-9,17-dione + FMN + H2O (R09819, EC 1.14.14.12). Catalysed by 3-hydroxy-9,10-secoandrosta-1,3,5(10)-triene-9,17-dione monooxygenase: CATMQ487_31580.
  3,4-Dihydroxy-9,10-secoandrosta-1,3,5(10)-triene-9,17-dione => 3-Hydroxy-5,9,17-trioxo-4,5:9,10-disecoandrosta-1(10),2-dien-4-oate. 3,4-Dihydroxy-9,10-secoandrosta-1,3,5(10)-triene-9,17-dione + Oxygen <=> 3-Hydroxy-5,9,17-trioxo-4,5:9,10-disecoandrosta-1(10),2-dien-4-oate (R04597, EC 1.13.11.25). Catalysed by 3,4-dihydroxy-9,10-secoandrosta-1,3,5(10)-triene-9,17-dione 4,5-dioxygenase: hsaC (CATMQ487_32170).
  3-Hydroxy-5,9,17-trioxo-4,5:9,10-disecoandrosta-1(10),2-dien-4-oate => 3-[(3aS,4S,7aS)-7a-Methyl-1,5-dioxo-octahydro-1H-inden-4-yl]propanoate. 3-Hydroxy-5,9,17-trioxo-4,5:9,10-disecoandrosta-1(10),2-dien-4-oate + H2O <=> 3-[(3aS,4S,7aS)-7a-Methyl-1,5-dioxo-octahydro-1H-inden-4-yl]propanoate + (2Z,4Z)-2-Hydroxyhexa-2,4-dienoate (R09883, EC 3.7.1.17). Catalysed by 4,5:9,10-diseco-3-hydroxy-5,9,17-trioxoandrosta-1(10),2-diene-4-oate hydrolase: mhpC (CATMQ487_29910).
  3-[(3aS,4S,7aS)-7a-Methyl-1,5-dioxo-octahydro-1H-inden-4-yl]propanoate => 3-[(3aS,4S,7aS)-7a-Methyl-1,5-dioxo-octahydro-1H-inden-4-yl]propanoyl-CoA. ATP + 3-[(3aS,4S,7aS)-7a-Methyl-1,5-dioxo-octahydro-1H-inden-4-yl]propanoate + CoA <=> AMP + Diphosphate + 3-[(3aS,4S,7aS)-7a-Methyl-1,5-dioxo-octahydro-1H-inden-4-yl]propanoyl-CoA (R10769, EC 6.2.1.41). Catalysed by HIP---CoA ligase: fadD3 (CATMQ487_31530).
  3-[(3aS,4S,7aS)-7a-Methyl-1,5-dioxo-octahydro-1H-inden-4-yl]propanoyl-CoA <=> 3-[(3aS,4S,5R,7aS)-5-Hydroxy-7a-methyl-1-oxooctahydro-1H-inden-4-yl]propanoyl-CoA (R13475, EC 1.1.-.-). Catalysed by hydroxylacyl dehydrogenase: fabG_2 (CATMQ487_32040).
  3-[(3aS,4S,5R,7aS)-5-Hydroxy-7a-methyl-1-oxooctahydro-1H-inden-4-yl]propanoyl-CoA => (2E)-3-[(3aS,4S,5R,7aS)-5-Hydroxy-7a-methyl-1-oxooctahydro-1H-inden-4-yl]prop-2-enoyl-CoA. 3-[(3aS,4S,5R,7aS)-5-Hydroxy-7a-methyl-1-oxooctahydro-1H-inden-4-yl]propanoyl-CoA + Acceptor <=> (2E)-3-[(3aS,4S,5R,7aS)-5-Hydroxy-7a-methyl-1-oxooctahydro-1H-inden-4-yl]prop-2-enoyl-CoA + Reduced acceptor (R13476, EC 1.3.99.-). Catalysed by 5OH-HIP-CoA dehydrogenase: acd_2 (CATMQ487_32060); 5OH-HIP-CoA dehydrogenase: CATMQ487_32050.
  (2E)-3-[(3aS,4S,5R,7aS)-5-Hydroxy-7a-methyl-1-oxooctahydro-1H-inden-4-yl]prop-2-enoyl-CoA => 3-[(3aS,4S,5R,7aS)-5-Hydroxy-7a-methyl-1-oxooctahydro-1H-inden-4-yl]-3-hydroxypropanoyl-CoA. (2E)-3-[(3aS,4S,5R,7aS)-5-Hydroxy-7a-methyl-1-oxooctahydro-1H-inden-4-yl]prop-2-enoyl-CoA + H2O <=> 3-[(3aS,4S,5R,7aS)-5-Hydroxy-7a-methyl-1-oxooctahydro-1H-inden-4-yl]-3-hydroxypropanoyl-CoA (R13477, EC 4.2.1.-). Catalysed by enoyl-CoA hydratase: CATMQ487_09300, CATMQ487_32030.
  3-[(3aS,4S,5R,7aS)-5-Hydroxy-7a-methyl-1-oxooctahydro-1H-inden-4-yl]-3-hydroxypropanoyl-CoA <=> 3-[(3aS,4S,5R,7aS)-5-Hydroxy-7a-methyl-1-oxooctahydro-1H-inden-4-yl]-3-oxopropanoyl-CoA (R13478). Catalysed by 3-hydroxyl acyl-CoA dehydrogenase: CATMQ487_32070.
  3-[(3aS,4S,5R,7aS)-5-Hydroxy-7a-methyl-1-oxooctahydro-1H-inden-4-yl]-3-oxopropanoyl-CoA => Acetyl-CoA + (3aS,4S,5R,7aS)-5-Hydroxy-7a-methyl-1-oxooctahydro-1H-indene-4-carboxyl-CoA. 3-[(3aS,4S,5R,7aS)-5-Hydroxy-7a-methyl-1-oxooctahydro-1H-inden-4-yl]-3-oxopropanoyl-CoA + CoA <=> (3aS,4S,5R,7aS)-5-Hydroxy-7a-methyl-1-oxooctahydro-1H-indene-4-carboxyl-CoA + Acetyl-CoA (R13479, EC 2.3.1.16). Catalysed by acetyl-CoA acyltransferase: CATMQ487_08360, CATMQ487_24140, CATMQ487_32020, atoB (CATMQ487_32090).
  (3aS,4S,5R,7aS)-5-Hydroxy-7a-methyl-1-oxooctahydro-1H-indene-4-carboxyl-CoA <=> (7aS)-7a-Methyl-1,5-dioxo-2,3,5,6,7,7a-hexahydro-1H-indene-4-carboxyl-CoA (R13480). Catalysed by hydroxylacyl dehydrogenase: fabG_2; acyl-CoA dehydrogenase: CATMQ487_32130.
  (7aS)-7a-Methyl-1,5-dioxo-2,3,5,6,7,7a-hexahydro-1H-indene-4-carboxyl-CoA => (3R)-2-(2-carboxyethyl)-3-methyl-6-oxocyclohex-1-ene-1-carboxyl-CoA. (7aS)-7a-Methyl-1,5-dioxo-2,3,5,6,7,7a-hexahydro-1H-indene-4-carboxyl-CoA + H2O <=> (3R)-2-(2-carboxyethyl)-3-methyl-6-oxocyclohex-1-ene-1-carboxyl-CoA (R13481, EC 4.1.-.-). Catalysed by HIEC-CoA hydrolase: CATMQ487_32120.
  (3R)-2-(2-carboxyethyl)-3-methyl-6-oxocyclohex-1-ene-1-carboxyl-CoA => 9-Carboxy-6-methyl-3,7-dioxononanoyl-CoA. (3R)-2-(2-carboxyethyl)-3-methyl-6-oxocyclohex-1-ene-1-carboxyl-CoA + H2O <=> 9-Carboxy-6-methyl-3,7-dioxononanoyl-CoA (R13482, EC 4.1.-.-). Catalysed by COCHEA-CoA hydrolase alpha subunit: CATMQ487_32160; COCHEA-CoA hydrolase beta subunit: CATMQ487_32150.
  9-Carboxy-6-methyl-3,7-dioxononanoyl-CoA => Acetyl-CoA + 7-Carboxy-4-methyl-5-oxoheptanoyl-CoA. 9-Carboxy-6-methyl-3,7-dioxononanoyl-CoA + CoA <=> 7-Carboxy-4-methyl-5-oxoheptanoyl-CoA + Acetyl-CoA (R13483, EC 2.3.1.16). Catalysed by acetyl-CoA acyltransferase: CATMQ487_08360, CATMQ487_24140, CATMQ487_32020, atoB.
  7-Carboxy-4-methyl-5-oxoheptanoyl-CoA => (2E)-7-Carboxy-4-methyl-5-oxohept-2-enoyl-CoA. 7-Carboxy-4-methyl-5-oxoheptanoyl-CoA + Acceptor <=> (2E)-7-Carboxy-4-methyl-5-oxohept-2-enoyl-CoA + Reduced acceptor (R13484, EC 1.3.99.-). Catalysed by acyl-CoA dehydrogenase: CATMQ487_32110; acyl-CoA dehydrogenase: CATMQ487_32100.
  (2E)-7-Carboxy-4-methyl-5-oxohept-2-enoyl-CoA => 7-Carboxy-3-hydroxy-4-methyl-5-oxoheptanoyl-CoA. (2E)-7-Carboxy-4-methyl-5-oxohept-2-enoyl-CoA + H2O <=> 7-Carboxy-3-hydroxy-4-methyl-5-oxoheptanoyl-CoA (R13485, EC 4.2.1.-). Catalysed by enoyl-CoA hydratase: paaG (CATMQ487_32140).
  Delta4-Dafachronic acid => (25S)-3-Oxocholest-4-en-26-oyl-CoA. ATP + Delta4-Dafachronic acid + CoA <=> AMP + Diphosphate + (25S)-3-Oxocholest-4-en-26-oyl-CoA (R10770, EC 6.2.1.42). Catalysed by 3-oxocholest-4-en-26-oate---CoA ligase: CATMQ487_32340.
  (25S)-3-Oxocholest-4-en-26-oyl-CoA => 3-Oxocholest-4,24-dien-26-oyl-CoA. (25S)-3-Oxocholest-4-en-26-oyl-CoA + Acceptor <=> 3-Oxocholest-4,24-dien-26-oyl-CoA + Reduced acceptor (R13463, EC 1.3.99.-). Catalysed by 3-oxocholest-4-en-26-oyl-CoA dehydrogenase alpha subunit: CATMQ487_31780; 3-oxocholest-4-en-26-oyl-CoA dehydrogenase beta subunit: CATMQ487_31810.
  (25R)-3-Oxocholest-4-en-26-oate => (25R)-3-Oxocholest-4-en-26-oyl-CoA. (25R)-3-Oxocholest-4-en-26-oate + ATP + CoA <=> (25R)-3-Oxocholest-4-en-26-oyl-CoA + AMP + Diphosphate (R13461, EC 6.2.1.42). Catalysed by 3-oxocholest-4-en-26-oate---CoA ligase: CATMQ487_32340.
  (25R)-3-Oxocholest-4-en-26-oyl-CoA <=> (25S)-3-Oxocholest-4-en-26-oyl-CoA (R13462, EC 5.1.99.4). Catalysed by alpha-methylacyl-CoA racemase: CATMQ487_32000, CATMQ487_49650.
  Testosterone => Androstenedione. Testosterone + NAD+ <=> Androstenedione + NADH + H+ (R01836, EC 1.1.1.51). Catalysed by 3(or 17)beta-hydroxysteroid dehydrogenase: fabG3 (CATMQ487_31550).
  Testosterone => Androstenedione. Testosterone + NADP+ <=> Androstenedione + NADPH + H+ (R01838, EC 1.1.1.51). Catalysed by 3(or 17)beta-hydroxysteroid dehydrogenase: fabG3.
  2-Hydroxy-cis-hex-2,4-dienoate => 4-Hydroxy-2-oxohexanoic acid. 2-Hydroxy-cis-hex-2,4-dienoate + H2O <=> 4-Hydroxy-2-oxohexanoic acid (R05864, EC 4.2.1.132). Catalysed by 2-oxopent-4-enoate/cis-2-oxohex-4-enoate hydratase: CATMQ487_04110, CATMQ487_17560, CATMQ487_31610.
  4-Hydroxy-2-oxohexanoic acid => Pyruvate + Propanal. Propanal + Pyruvate <=> 4-Hydroxy-2-oxohexanoic acid (R05298, EC 4.1.3.43). Catalysed by 4-hydroxy-2-oxovalerate/4-hydroxy-2-oxohexanoate aldolase: mhpE_1 (CATMQ487_04050), mhpE_2 (CATMQ487_17590), mhpE_3 (CATMQ487_31630).
  Propanal <=> Propanoyl-CoA. Propanal + NAD+ + CoA <=> Propanoyl-CoA + NADH + H+ (R09097, EC 1.2.1.87). Catalysed by acetaldehyde/propanal dehydrogenase: mhpF_1 (CATMQ487_04060), CATMQ487_17580, mhpF_2 (CATMQ487_31620).
  Epiandrosterone => 5alpha-Androstane-3,17-dione. Epiandrosterone + NAD+ <=> 5alpha-Androstane-3,17-dione + NADH + H+ (R09956, EC 1.1.1.51). Catalysed by 3(or 17)beta-hydroxysteroid dehydrogenase: fabG3.
  5alpha-Androstane-3,17-dione => Androstenedione. 5alpha-Androstane-3,17-dione + Acceptor <=> Androstenedione + Reduced acceptor (R01834, EC 1.3.99.5). Catalysed by 3-oxo-5alpha-steroid 4-dehydrogenase: CATMQ487_31560.
  Dehydroepiandrosterone => 5-Androstene-3,17-dione. Dehydroepiandrosterone + NAD+ <=> 5-Androstene-3,17-dione + NADH + H+ (R09957, EC 1.1.1.51). Catalysed by 3(or 17)beta-hydroxysteroid dehydrogenase: fabG3.
  5-Androstene-3,17-dione <=> Androstenedione (R09955, EC 5.3.3.1). Catalysed by steroid Delta-isomerase: CATMQ487_31850.
  3,24-Dioxocholest-4-en-26-oyl-CoA => Propanoyl-CoA + 3-Oxochol-4-en-24-oyl-CoA. 3,24-Dioxocholest-4-en-26-oyl-CoA + CoA <=> 3-Oxochol-4-en-24-oyl-CoA + Propanoyl-CoA (R13467, EC 2.3.1.16). Catalysed by acetyl-CoA acyltransferase: CATMQ487_08360, CATMQ487_24140, CATMQ487_32020, atoB.
  3,22-Dioxochol-4-en-24-oyl-CoA => Acetyl-CoA + 3-Oxopregnene-20-carboxyl-CoA. 3,22-Dioxochol-4-en-24-oyl-CoA + CoA <=> 3-Oxopregnene-20-carboxyl-CoA + Acetyl-CoA (R13471, EC 2.3.1.16). Catalysed by acetyl-CoA acyltransferase: CATMQ487_08360, CATMQ487_24140, CATMQ487_32020, atoB.
  3-Oxo-4,17-pregnadiene-20-carboxyl-CoA => 17-Hydroxy-3-oxo-4-pregnene-20-carboxyl-CoA. 3-Oxo-4,17-pregnadiene-20-carboxyl-CoA + H2O <=> 17-Hydroxy-3-oxo-4-pregnene-20-carboxyl-CoA (R13473, EC 4.2.1.-). Catalysed by 3-oxo-4,17-pregnadiene-20-carboxyl-CoA hydratase alpha subunit: CATMQ487_31820; 3-oxo-4,17-pregnadiene-20-carboxyl-CoA hydratase beta subunit: CATMQ487_31800.
  17-Hydroxy-3-oxo-4-pregnene-20-carboxyl-CoA => Propanoyl-CoA + Androstenedione. 17-Hydroxy-3-oxo-4-pregnene-20-carboxyl-CoA <=> Androstenedione + Propanoyl-CoA (R13474, EC 4.1.3.-). Catalysed by 17-hydroxy-3-oxo-4-pregnene-20-carboxyl-CoA lyase: ltp2 (CATMQ487_31790).

The pathway described above: Steroid degradation - Sphaerotilus microaerophilus
KEGG pathway smio00984
Class: Metabolism > Xenobiotics biodegradation and metabolism
